Lipoprotein biosynthesis (diacylglyceryl transfer) in Candidatus Ornithobacterium hominis

Class: Protein modification. Proteins placed by automatic annotation (unreviewed entries).

Member: phosphatidylglycerol--prolipoprotein diacylglyceryl transferase (EC 2.5.1.145). Genes: lgt (SAMEA104719789_01471, A0A383U3Z8)
  L-cysteinyl-[prolipoprotein] + a 1,2-diacyl-sn-glycero-3-phospho-(1'-sn-glycerol) = an S-1,2-diacyl-sn-glyceryl-L-cysteinyl-[prolipoprotein] + sn-glycerol 1-phosphate + H(+) [RHEA:56712]
